One subsystem of phaeogem Pleurocladia lacustris, a genome-scale metabolic model of Pleurocladia lacustris: 5 reactions and 22 genes.

- UTP + α-D-glucopyranose 1-phosphate + H+ <-> UDP-α-D-glucose + diphosphate in the cytosol. UTP:alpha-D-glucose-1-phosphate uridylyltransferase, encoded by (P_lacustris_contig170_4427_1) or (P_lacustris_contig985_16152_1) or (P_lacustris_contig23_6856_1) or (P_lacustris_contig215_6315_1) or (P_lacustris_contig835_14894_1) or (P_lacustris_contig173_4559_1).
- D-glucopyranose + ATP -> D-glucopyranose 6-phosphate + ADP + H+ in the cytosol. ATP:D-glucose 6-phosphotransferase, encoded by (P_lacustris_contig1155_1192_1) or (P_lacustris_contig378_9683_1) or (P_lacustris_contig781_14406_1) or (P_lacustris_contig34_9125_1) or (P_lacustris_contig2252_6701_1).
- α-D-glucopyranose 1-phosphate <-> D-glucopyranose 6-phosphate in the cytosol. alpha-D-Glucose 1-phosphate 1,6-phosphomutase, encoded by (P_lacustris_contig709_13712_1) or (P_lacustris_contig985_16152_1) or (P_lacustris_contig299_8478_1) or (P_lacustris_contig2253_6708_1) or (P_lacustris_contig827_14810_1) or (P_lacustris_contig1359_2534_1) or (P_lacustris_contig955_15928_1) or (P_lacustris_contig955_15928_1 and P_lacustris_contig955_15926_1) or (P_lacustris_contig955_15926_1).
- α-D-glucose 6-phosphate <-> β-D-fructofuranose 6-phosphate in the cytosol. beta-D-Glucose 6-phosphate ketol-isomerase, encoded by (P_lacustris_contig122_1643_1) or (P_lacustris_contig143_2991_1) or (P_lacustris_contig1510_3441_1).
- a plant soluble heteroglycan + D-glucopyranose <-> a plant soluble heteroglycan + maltose in the cytosol. RXN-14354, encoded by P_lacustris_contig74_14007_1.

Genes: P_lacustris_contig170_4427_1, P_lacustris_contig985_16152_1, P_lacustris_contig23_6856_1, P_lacustris_contig215_6315_1, P_lacustris_contig835_14894_1, P_lacustris_contig173_4559_1, P_lacustris_contig1155_1192_1, P_lacustris_contig378_9683_1, P_lacustris_contig781_14406_1, P_lacustris_contig34_9125_1, P_lacustris_contig2252_6701_1, P_lacustris_contig122_1643_1, P_lacustris_contig143_2991_1, P_lacustris_contig1510_3441_1, P_lacustris_contig709_13712_1, P_lacustris_contig299_8478_1, P_lacustris_contig2253_6708_1, P_lacustris_contig827_14810_1, P_lacustris_contig1359_2534_1, P_lacustris_contig955_15928_1, P_lacustris_contig955_15926_1, P_lacustris_contig74_14007_1

Subsystem: sucrose biosynthesis II